Organism: Manihot esculenta
Source: CassavaCyc enzyme list, placed on PMN pathways by enzyme name (computationally predicted pathway/genome database)

Steps:
1. feruloyl-CoA + 16-hydroxypalmitate => coenzyme A + 16-feruloyloxypalmitate (EC 2.3.1.188)
   enzyme: omega-hydroxypalmitate O-feruloyl transferase, encoded by Manes.11G083300, Manes.12G001800, Manes.16G092500, Manes.16G127600, Manes.13G000900, Manes.03G193700, Manes.13G046100, Manes.04G088000, Manes.14G048500, Manes.06G122500

Genes (10): Manes.11G083300, Manes.12G001800, Manes.16G092500, Manes.16G127600, Manes.13G000900, Manes.03G193700, Manes.13G046100, Manes.04G088000, Manes.14G048500, Manes.06G122500

Pathway name: esterified suberin biosynthesis

Identifier: PWY-7120
Pathway class: Metabolic Clusters; Plant Cell Structures
Linked pathways: 16-hydroxypalmitate -> suberin monomers biosynthesis
Evidence in the reference record: experimental
References: PMID 19759341, 19846769, 17259262

Summary (from the reference record of this pathway):
Suberin is a polymeric plant cell wall constituent mainly found in the epidermal tissues of underground plant parts. Suberin consists of two domains, a polyaromatic and a polyaliphatic domain. The polyaromatics are predominately located within the primary cell wall, and the polyaliphatics are located between the primary cell wall and the plasmalemma. The two domains are supposed to be cross-linked. Esterification of the different aliphatic monomers to the aromatic components and glycerol may be an important means of achieving the cross-linking that is required to form a protective hydrophobic polymeric matrix [PMID 19846769].
